Cellular respiration > glycolysis > cytosolic glycolysis > fructose-bisphosphate aldolase (FBA)
Manihot esculenta, MapMan bin assignment (MapMan store resource 540)

Identifier: 2.1.1.2
Parent bin: Cellular respiration > glycolysis > cytosolic glycolysis

Genes assigned to this bin (6):
- LOC110613616 (fructose-bisphosphate aldolase 8, cytosolic)
- LOC110615250 (fructose-bisphosphate aldolase, cytoplasmic isozyme 1)
- LOC110619424 (fructose-bisphosphate aldolase 6, cytosolic)
- LOC110621095 (fructose-bisphosphate aldolase 6, cytosolic)
- LOC110625863 (fructose-bisphosphate aldolase 6, cytosolic)
- manes.01g004600
